A KEGG organism pathway
Organism: Polynucleobacter ibericus (Prokaryotes > Bacteria > Betaproteobacteria > Polynucleobacter)
The steps and any description are KEGG's general ones. This genome's genes are matched to them by orthology.

Genes:
- AOC20_01070: RNA pyrophosphohydrolase [K08311; EC 3.6.1.-]
- AOC20_02095: Rne/Rng family ribonuclease [K08300; EC 3.1.26.12]
- eno (AOC20_04695): phosphopyruvate hydratase [K01689; EC 4.2.1.11]
- pnp (AOC20_05150): polyribonucleotide nucleotidyltransferase [K00962; EC 2.7.7.8]
- AOC20_03090: DEAD/DEAH box helicase [K11927; EC 5.6.2.7]
- AOC20_06815: DEAD/DEAH box helicase [K11927; EC 5.6.2.7]
- rnr (AOC20_03450): ribonuclease R [K12573; EC 3.1.13.1]
- rho (AOC20_03220): transcription termination factor Rho [K03628]
- dnaK (AOC20_08185): molecular chaperone DnaK [K04043]
- groL (AOC20_08355): chaperonin GroEL [K04077; EC 5.6.1.7]
- hfq (AOC20_03375): RNA chaperone Hfq [K03666]
- ppk2 (AOC20_06175): polyphosphate kinase 2 [K22468; EC 2.7.4.34]
- ppk2 (AOC20_06180): polyphosphate kinase 2 [K22468; EC 2.7.4.34]
- pcnB (AOC20_08165): polynucleotide adenylyltransferase PcnB [K00970; EC 2.7.7.19]

This pathway is RNA degradation - Polynucleobacter ibericus.
KEGG pathway piu03018
Class: Genetic Information Processing > Folding, sorting and degradation

The correct processing, quality control and turnover of cellular RNA molecules are critical to many aspects in the expression of genetic information. In eukaryotes, two major pathways of mRNA decay exist and both pathways are initiated by poly(A) shortening of the mRNA. In the 5' to 3' pathway, this is followed by decapping which then permits the 5' to 3' exonucleolytic degradation of transcripts. In the 3' to 5' pathway, the exosome, a large multisubunit complex, plays a key role. The exosome exists in archaeal cells, too. In bacteria, endoribonuclease E, a key enzyme involved in RNA decay and processing, organizes a protein complex called degradosome. RNase E or R interacts with the phosphate-dependent exoribonuclease polynucleotide phosphorylase, DEAD-box helicases, and additional factors in the RNA-degrading complex.
